Biosynthesis of siderophore group nonribosomal peptides - Comamonas testosteroni TK102
KEGG pathway ctes01053
Organism: Comamonas testosteroni TK102 (Prokaryotes > Bacteria > Betaproteobacteria > Comamonas)
Derived from the reference map by orthology, which does not show that the pathway is active here.
Only part of this genome's gene assignments is listed here.
Class: Metabolism > Metabolism of terpenoids and polyketides

[Reactions]
  Isochorismate => Salicylate. Isochorismate <=> Salicylate + Pyruvate (R06602, EC 4.2.99.21). Catalysed by isochorismate pyruvate lyase: O987_26400.
